Cell cycle organisation > germline development > male germ cell division > regulatory factor (DAZ)
Oryza sativa ssp. japonica, MapMan bin assignment (PLAZA 5.0)

Identifier: 13.7.1.2
Parent bin: Cell cycle organisation > germline development > male germ cell division

Genes assigned to this bin (1):
- LOC112937882 (zinc finger protein ZAT3)
